WALNUT_00018589 targets
Juglans regia, PlantRegMap

Method: promoter scan with the factor's binding motif, no further support

Genes with the motif in their promoter (437):
WALNUT_00000022, WALNUT_00000067, WALNUT_00000116, WALNUT_00000124, WALNUT_00000125, WALNUT_00000267, WALNUT_00000297, WALNUT_00000303, WALNUT_00000499, WALNUT_00000595, WALNUT_00000640, WALNUT_00000659, WALNUT_00000670, WALNUT_00000708, WALNUT_00000823, WALNUT_00000863, WALNUT_00000936, WALNUT_00000949, WALNUT_00000967, WALNUT_00001105, WALNUT_00001270, WALNUT_00001285, WALNUT_00001443, WALNUT_00001553, WALNUT_00001715,
WALNUT_00001784, WALNUT_00001831, WALNUT_00001941, WALNUT_00001946, WALNUT_00001947, WALNUT_00001964, WALNUT_00001995, WALNUT_00002015, WALNUT_00002044, WALNUT_00002057, WALNUT_00002198, WALNUT_00002223, WALNUT_00002264, WALNUT_00002291, WALNUT_00002298, WALNUT_00002370, WALNUT_00002566, WALNUT_00002695, WALNUT_00002723, WALNUT_00002839, WALNUT_00002999, WALNUT_00003030, WALNUT_00003058, WALNUT_00003096, WALNUT_00003220,
WALNUT_00003223, WALNUT_00003313, WALNUT_00003398, WALNUT_00003426, WALNUT_00003584, WALNUT_00003627, WALNUT_00003721, WALNUT_00003947, WALNUT_00003962, WALNUT_00004044, WALNUT_00004070, WALNUT_00004312, WALNUT_00004350, WALNUT_00004354, WALNUT_00004412, WALNUT_00004422, WALNUT_00004423, WALNUT_00004478, WALNUT_00004653, WALNUT_00004669, WALNUT_00004678, WALNUT_00004789, WALNUT_00004950, WALNUT_00005046, WALNUT_00005088,
WALNUT_00005139, WALNUT_00005144, WALNUT_00005159, WALNUT_00005175, WALNUT_00005187, WALNUT_00005190, WALNUT_00005265, WALNUT_00005266, WALNUT_00005378, WALNUT_00005468, WALNUT_00005522, WALNUT_00005523, WALNUT_00005572, WALNUT_00005590, WALNUT_00005605, WALNUT_00005739, WALNUT_00005839, WALNUT_00005981, WALNUT_00006086, WALNUT_00006303, WALNUT_00006325, WALNUT_00006345, WALNUT_00006409, WALNUT_00006555, WALNUT_00006736,
WALNUT_00006859, WALNUT_00006905, WALNUT_00006982, WALNUT_00007125, WALNUT_00007166, WALNUT_00007274, WALNUT_00007295, WALNUT_00007450, WALNUT_00007966, WALNUT_00007979, WALNUT_00007992, WALNUT_00008042, WALNUT_00008095, WALNUT_00008200, WALNUT_00008255, WALNUT_00008357, WALNUT_00008493, WALNUT_00008691, WALNUT_00008724, WALNUT_00008778, WALNUT_00008860, WALNUT_00008861, WALNUT_00008917, WALNUT_00008952, WALNUT_00008959,
WALNUT_00008968, WALNUT_00008992, WALNUT_00009056, WALNUT_00009098, WALNUT_00009120, WALNUT_00009241, WALNUT_00009391, WALNUT_00009796, WALNUT_00009831, WALNUT_00009835, WALNUT_00009878, WALNUT_00009907, WALNUT_00009942, WALNUT_00010141, WALNUT_00010179, WALNUT_00010197, WALNUT_00010248, WALNUT_00010255, WALNUT_00010271, WALNUT_00010348, WALNUT_00010456, WALNUT_00010570, WALNUT_00010718, WALNUT_00010904, WALNUT_00010930,
WALNUT_00010939, WALNUT_00010985, WALNUT_00011144, WALNUT_00011294, WALNUT_00011311, WALNUT_00011805, WALNUT_00011815, WALNUT_00011949, WALNUT_00011981, WALNUT_00012010, WALNUT_00012049, WALNUT_00012062, WALNUT_00012064, WALNUT_00012067, WALNUT_00012087, WALNUT_00012091, WALNUT_00012223, WALNUT_00012235, WALNUT_00012289, WALNUT_00012837, WALNUT_00012847, WALNUT_00012865, WALNUT_00012922, WALNUT_00013062, WALNUT_00013104,
WALNUT_00013162, WALNUT_00013208, WALNUT_00013217, WALNUT_00013359, WALNUT_00013394, WALNUT_00013452, WALNUT_00013504, WALNUT_00013531, WALNUT_00013724, WALNUT_00014540, WALNUT_00014581, WALNUT_00014635, WALNUT_00014805, WALNUT_00014823, WALNUT_00014920, WALNUT_00015313, WALNUT_00015348, WALNUT_00015367, WALNUT_00015406, WALNUT_00015427, WALNUT_00015430, WALNUT_00015583, WALNUT_00015638, WALNUT_00015756, WALNUT_00015833,
WALNUT_00015841, WALNUT_00015904, WALNUT_00015940, WALNUT_00015954, WALNUT_00016233, WALNUT_00016241, WALNUT_00016263, WALNUT_00016284, WALNUT_00016321, WALNUT_00016338, WALNUT_00016393, WALNUT_00016506, WALNUT_00016513, WALNUT_00016541, WALNUT_00016617, WALNUT_00016655, WALNUT_00016656, WALNUT_00016675, WALNUT_00016781, WALNUT_00016883, WALNUT_00016900, WALNUT_00017015, WALNUT_00017088, WALNUT_00017239, WALNUT_00017271,
WALNUT_00017464, WALNUT_00017475, WALNUT_00017538, WALNUT_00017539, WALNUT_00017559, WALNUT_00017653, WALNUT_00017698, WALNUT_00017711, WALNUT_00017718, WALNUT_00017763, WALNUT_00017766, WALNUT_00017842, WALNUT_00018045, WALNUT_00018113, WALNUT_00018383, WALNUT_00018388, WALNUT_00018428, WALNUT_00018564, WALNUT_00018629, WALNUT_00018676, WALNUT_00018819, WALNUT_00018846, WALNUT_00018930, WALNUT_00018937, WALNUT_00019118,
WALNUT_00019119, WALNUT_00019154, WALNUT_00019190, WALNUT_00019392, WALNUT_00019545, WALNUT_00019548, WALNUT_00019561, WALNUT_00019637, WALNUT_00019644, WALNUT_00019828, WALNUT_00019971, WALNUT_00019976, WALNUT_00020053, WALNUT_00020091, WALNUT_00020106, WALNUT_00020204, WALNUT_00020207, WALNUT_00020243, WALNUT_00020353, WALNUT_00020369, WALNUT_00020370, WALNUT_00020436, WALNUT_00020517, WALNUT_00020564, WALNUT_00020575,
WALNUT_00020596, WALNUT_00020613, WALNUT_00020642, WALNUT_00020743, WALNUT_00020763, WALNUT_00020914, WALNUT_00020972, WALNUT_00021011, WALNUT_00021095, WALNUT_00021173, WALNUT_00021295, WALNUT_00021341, WALNUT_00021371, WALNUT_00021379, WALNUT_00021385, WALNUT_00021418, WALNUT_00021433, WALNUT_00021435, WALNUT_00021436, WALNUT_00021469, WALNUT_00021472, WALNUT_00021504, WALNUT_00021705, WALNUT_00021891, WALNUT_00021930,
WALNUT_00021946, WALNUT_00021949, WALNUT_00021953, WALNUT_00022129, WALNUT_00022161, WALNUT_00022236, WALNUT_00022249, WALNUT_00022262, WALNUT_00022264, WALNUT_00022361, WALNUT_00022395, WALNUT_00022580, WALNUT_00022647, WALNUT_00022684, WALNUT_00022765, WALNUT_00022774, WALNUT_00022796, WALNUT_00022934, WALNUT_00022938, WALNUT_00023077, WALNUT_00023085, WALNUT_00023093, WALNUT_00023164, WALNUT_00023224, WALNUT_00023548,
WALNUT_00023578, WALNUT_00023990, WALNUT_00024156, WALNUT_00024166, WALNUT_00024179, WALNUT_00024201, WALNUT_00024214, WALNUT_00024278, WALNUT_00024323, WALNUT_00024358, WALNUT_00024569, WALNUT_00024581, WALNUT_00024645, WALNUT_00024649, WALNUT_00024667, WALNUT_00024672, WALNUT_00024691, WALNUT_00024718, WALNUT_00024774, WALNUT_00024803, WALNUT_00024826, WALNUT_00024869, WALNUT_00024907, WALNUT_00025100, WALNUT_00025125,
WALNUT_00025150, WALNUT_00025221, WALNUT_00025268, WALNUT_00025358, WALNUT_00025378, WALNUT_00025484, WALNUT_00025491, WALNUT_00025526, WALNUT_00025534, WALNUT_00025758, WALNUT_00025812, WALNUT_00025913, WALNUT_00025915, WALNUT_00025925, WALNUT_00025976, WALNUT_00026082, WALNUT_00026173, WALNUT_00026186, WALNUT_00026285, WALNUT_00026291, WALNUT_00026334, WALNUT_00026347, WALNUT_00026366, WALNUT_00026525, WALNUT_00026620,
WALNUT_00026649, WALNUT_00026749, WALNUT_00026776, WALNUT_00026810, WALNUT_00026993, WALNUT_00027087, WALNUT_00027222, WALNUT_00027224, WALNUT_00027325, WALNUT_00027339, WALNUT_00027342, WALNUT_00027351, WALNUT_00027403, WALNUT_00027476, WALNUT_00027539, WALNUT_00027573, WALNUT_00027620, WALNUT_00027716, WALNUT_00027913, WALNUT_00028064, WALNUT_00028182, WALNUT_00028228, WALNUT_00028271, WALNUT_00028353, WALNUT_00028439,
WALNUT_00028514, WALNUT_00028593, WALNUT_00028633, WALNUT_00028716, WALNUT_00028742, WALNUT_00028779, WALNUT_00028856, WALNUT_00029161, WALNUT_00029253, WALNUT_00029338, WALNUT_00029424, WALNUT_00029425, WALNUT_00029498, WALNUT_00029574, WALNUT_00029760, WALNUT_00029791, WALNUT_00029794, WALNUT_00029951, WALNUT_00030050, WALNUT_00030052, WALNUT_00030060, WALNUT_00030069, WALNUT_00030162, WALNUT_00030285, WALNUT_00030420,
WALNUT_00030426, WALNUT_00030437, WALNUT_00030502, WALNUT_00030519, WALNUT_00030586, WALNUT_00030612, WALNUT_00030668, WALNUT_00030823, WALNUT_00031600, WALNUT_00031641, WALNUT_00031735, WALNUT_00032344
